Organism: Panicum hallii
Source: MapMan bin assignment (PLAZA 5.0)

Component (1):
Pahal.8G182900

Component Arp3 (2):
Pahal.6G022100, Pahal.1G292800

Component ArpC1 (1):
Pahal.1G447800

Component ArpC2 (2):
Pahal.5G223300 Pahal.7G216800

Component ArpC3 (1):
Pahal.1G100400

Component ArpC4 (1):
Pahal.9G011600

Component ArpC5 (2):
Pahal.8G209800 Pahal.2G317700

MapMan bin: Cytoskeleton organisation > microfilament network > actin polymerisation > Arp2/3 actin polymerization initiation complex
Identifier: 20.2.2.1
Parent bin: Cytoskeleton organisation > microfilament network > actin polymerisation
Child terms with annotated genes: Cytoskeleton organisation > microfilament network > actin polymerisation > Arp2/3 actin polymerization initiation complex > component Arp2 (1); Cytoskeleton organisation > microfilament network > actin polymerisation > Arp2/3 actin polymerization initiation complex > component Arp3 (2); Cytoskeleton organisation > microfilament network > actin polymerisation > Arp2/3 actin polymerization initiation complex > component ArpC1 (1); Cytoskeleton organisation > microfilament network > actin polymerisation > Arp2/3 actin polymerization initiation complex > component ArpC2 (2); Cytoskeleton organisation > microfilament network > actin polymerisation > Arp2/3 actin polymerization initiation complex > component ArpC3 (1); Cytoskeleton organisation > microfilament network > actin polymerisation > Arp2/3 actin polymerization initiation complex > component ArpC4 (1); Cytoskeleton organisation > microfilament network > actin polymerisation > Arp2/3 actin polymerization initiation complex > component ArpC5 (2)
